# Biosynthesis of unsaturated fatty acids - Apis dorsata (giant honeybee)
KEGG pathway adr01040
Organism: Apis dorsata (giant honeybee) (Eukaryotes > Animals > Insects > Hymenoptera)
Derived from the reference map by orthology, which does not show that the pathway is active here.
Only part of this genome's gene assignments is listed here.
Class: Metabolism > Lipid metabolism

[beta-Oxidation, peroxisome, VLCFA (module M00861, complete in this genome)]
1. (6Z,9Z,12Z,15Z,18Z,21Z)-Tetracosahexaenoyl-CoA => (2E,6Z,9Z,12Z,15Z,18Z,21Z)-Tetracosaheptaenoyl-CoA. (6Z,9Z,12Z,15Z,18Z,21Z)-Tetracosahexaenoyl-CoA + Oxygen <=> (2E,6Z,9Z,12Z,15Z,18Z,21Z)-Tetracosaheptaenoyl-CoA + Hydrogen peroxide (R07934, EC 1.3.3.6). Catalysed by acyl-CoA oxidase: 102678379.
2. (2E,6Z,9Z,12Z,15Z,18Z,21Z)-Tetracosaheptaenoyl-CoA => (3R,6Z,9Z,12Z,15Z,18Z,21Z)-3-Hydroxytetracosahexaenoyl-CoA. (3R,6Z,9Z,12Z,15Z,18Z,21Z)-3-Hydroxytetracosahexaenoyl-CoA <=> (2E,6Z,9Z,12Z,15Z,18Z,21Z)-Tetracosaheptaenoyl-CoA + H2O (R07935, EC 4.2.1.119). Catalysed by (3R)-3-hydroxyacyl-CoA dehydrogenase / 3a,7a,12a-trihydroxy-5b-cholest-24-enoyl-CoA hydratase / enoyl-CoA hydratase 2: Mfe2 (102672209).
3. (3R,6Z,9Z,12Z,15Z,18Z,21Z)-3-Hydroxytetracosahexaenoyl-CoA => (6Z,9Z,12Z,15Z,18Z,21Z)-3-Oxotetracosahexaenoyl-CoA. (3R,6Z,9Z,12Z,15Z,18Z,21Z)-3-Hydroxytetracosahexaenoyl-CoA + NAD+ <=> (6Z,9Z,12Z,15Z,18Z,21Z)-3-Oxotetracosahexaenoyl-CoA + NADH + H+ (R07936, EC 1.1.1.-). Catalysed by (3R)-3-hydroxyacyl-CoA dehydrogenase / 3a,7a,12a-trihydroxy-5b-cholest-24-enoyl-CoA hydratase / enoyl-CoA hydratase 2: Mfe2.
4. (6Z,9Z,12Z,15Z,18Z,21Z)-3-Oxotetracosahexaenoyl-CoA => (4Z,7Z,10Z,13Z,16Z,19Z)-Docosahexaenoyl-CoA. (4Z,7Z,10Z,13Z,16Z,19Z)-Docosahexaenoyl-CoA + Acetyl-CoA <=> CoA + (6Z,9Z,12Z,15Z,18Z,21Z)-3-Oxotetracosahexaenoyl-CoA (R07937, EC 2.3.1.176). Catalysed by sterol carrier protein 2: ScpX (102673064).
5. New starting compound: (6Z,9Z,12Z,15Z,18Z)-Tetracosapentaenoyl-CoA => (2E,6Z,9Z,12Z,15Z,18Z)-Tetracosahexaenoyl-CoA. (6Z,9Z,12Z,15Z,18Z)-Tetracosapentaenoyl-CoA + Oxygen <=> (2E,6Z,9Z,12Z,15Z,18Z)-Tetracosahexaenoyl-CoA + Hydrogen peroxide (R07950, EC 1.3.3.6). Catalysed by acyl-CoA oxidase: 102678379.
6. (2E,6Z,9Z,12Z,15Z,18Z)-Tetracosahexaenoyl-CoA => (3R,6Z,9Z,12Z,15Z,18Z)-3-Hydroxytetracosapentaenoyl-CoA. (3R,6Z,9Z,12Z,15Z,18Z)-3-Hydroxytetracosapentaenoyl-CoA <=> (2E,6Z,9Z,12Z,15Z,18Z)-Tetracosahexaenoyl-CoA + H2O (R07951, EC 4.2.1.119). Catalysed by (3R)-3-hydroxyacyl-CoA dehydrogenase / 3a,7a,12a-trihydroxy-5b-cholest-24-enoyl-CoA hydratase / enoyl-CoA hydratase 2: Mfe2.
7. (3R,6Z,9Z,12Z,15Z,18Z)-3-Hydroxytetracosapentaenoyl-CoA => (6Z,9Z,12Z,15Z,18Z)-3-Oxotetracosapentaenoyl-CoA. (3R,6Z,9Z,12Z,15Z,18Z)-3-Hydroxytetracosapentaenoyl-CoA + NAD+ <=> (6Z,9Z,12Z,15Z,18Z)-3-Oxotetracosapentaenoyl-CoA + NADH + H+ (R07952, EC 1.1.1.-). Catalysed by (3R)-3-hydroxyacyl-CoA dehydrogenase / 3a,7a,12a-trihydroxy-5b-cholest-24-enoyl-CoA hydratase / enoyl-CoA hydratase 2: Mfe2.
8. (6Z,9Z,12Z,15Z,18Z)-3-Oxotetracosapentaenoyl-CoA => (4Z,7Z,10Z,13Z,16Z)-Docosapentaenoyl-CoA. (4Z,7Z,10Z,13Z,16Z)-Docosapentaenoyl-CoA + Acetyl-CoA <=> CoA + (6Z,9Z,12Z,15Z,18Z)-3-Oxotetracosapentaenoyl-CoA (R07953, EC 2.3.1.176). Catalysed by sterol carrier protein 2: ScpX.

[Further reactions]
3-Oxostearoyl-CoA + NADPH + H+ => NADP+ + 3-Hydroxyoctadecanoyl-CoA. 3-Oxostearoyl-CoA + NADPH + H+ <=> 3-Hydroxyoctadecanoyl-CoA + NADP+ (R07759, EC 1.1.1.330). Catalysed by 17beta-estradiol 17-dehydrogenase / very-long-chain 3-oxoacyl-CoA reductase: 102678403.
3-Hydroxyoctadecanoyl-CoA => (2E)-Octadecenoyl-CoA. 3-Hydroxyoctadecanoyl-CoA <=> (2E)-Octadecenoyl-CoA + H2O (R07760, EC 4.2.1.134). Catalysed by very-long-chain (3R)-3-hydroxyacyl-CoA dehydratase: Hacd1 (102675138).
NADPH + H+ + (2E)-Octadecenoyl-CoA => Stearoyl-CoA. (2E)-Octadecenoyl-CoA + NADPH + H+ <=> Stearoyl-CoA + NADP+ (R07761, EC 1.3.1.93). Catalysed by very-long-chain enoyl-CoA reductase: Sc2 (102677055).

[Other genes on the map]
102678764: elongation of very long chain fatty acids protein 4 [K10249; EC 2.3.1.199]
102673840: elongation of very long chain fatty acids protein 1-like [K10250; EC 2.3.1.199]

[Modules complete in this genome]
Fatty acid elongation in endoplasmic reticulum (M00415)
beta-Oxidation, peroxisome, VLCFA (M00861)
